Ribosome - Phascolarctobacterium succinatutens
KEGG pathway psuc03010
Organism: Phascolarctobacterium succinatutens (Prokaryotes > Bacteria > other Bacillota > Phascolarctobacterium)
The steps and any description are KEGG's general ones. This genome's genes are matched to them by orthology.
Only part of this genome's gene assignments is listed here.
Class: Genetic Information Processing > Translation

Genes
rplK (M5E81_08350): large subunit ribosomal protein L11 [K02867]
rplN (M5E81_08755): large subunit ribosomal protein L14 [K02874]
rplP (M5E81_08770): large subunit ribosomal protein L16 [K02878]
rplX (M5E81_08750): large subunit ribosomal protein L24 [K02895]
rpmB (M5E81_07650): large subunit ribosomal protein L28 [K02902]
rplC (M5E81_08805): large subunit ribosomal protein L3 [K02906]
rpmG (M5E81_08365): large subunit ribosomal protein L33 [K02913]
rpmJ (M5E81_08690): large subunit ribosomal protein L36 [K02919]
rpsL (M5E81_08830): small subunit ribosomal protein S12 [K02950]
rpsS (M5E81_08785): small subunit ribosomal protein S19 [K02965]
rpsG (M5E81_08825): small subunit ribosomal protein S7 [K02992]
rpsH (M5E81_08735): small subunit ribosomal protein S8 [K02994]
rpsI (M5E81_08220): small subunit ribosomal protein S9 [K02996]
